Carbohydrate metabolism > nucleotide sugar biosynthesis > UDP-L-arabinose biosynthesis > salvage biosynthesis
Setaria italica, MapMan bin assignment (PLAZA 5.0)

Identifier: 3.13.7.2
Parent bin: Carbohydrate metabolism > nucleotide sugar biosynthesis > UDP-L-arabinose biosynthesis
Child terms with annotated genes: Carbohydrate metabolism > nucleotide sugar biosynthesis > UDP-L-arabinose biosynthesis > salvage biosynthesis > L-arabinose kinase (2)

Carbohydrate metabolism > nucleotide sugar biosynthesis > UDP-L-arabinose biosynthesis > salvage biosynthesis > L-arabinose kinase (2):
- Seita.1G090800
- Seita.4G240700
